Organism: Pseudocercospora fuligena. Proteins placed by automatic annotation (unreviewed entries).

Member: tRNA (guanine(46)-N(7))-methyltransferase (EC 2.1.1.33). Genes: TRM8 (HII31_13707, A0A8H6VED1)
  guanosine(46) in tRNA + S-adenosyl-L-methionine = N(7)-methylguanosine(46) in tRNA + S-adenosyl-L-homocysteine [RHEA:42708]
Other members. Genes: HII31_12733 (A0A8H6VC60)

Pathway: N(7)-methylguanine-tRNA biosynthesis (trna modification) in Pseudocercospora fuligena.
